One subsystem of Zebrafish-GEM, a genome-scale metabolic model of Danio rerio, version 2.1.0: 66 reactions and 50 genes.

reaction | equation | compartment | EC | gene rule | PMID
cytochrome P450 (testosterone) | 2 H+ + O2 + testosterone => 19-hydroxytestosterone + H2O | cytosol | 1.14.14.1 | cyp19a1a | 34095690
cytochrome P450 (19-hydroxytestosterone) | 19-hydroxytestosterone + 2 H+ + O2 => 19-oxo-testosterone + 2 H2O | cytosol | 1.14.14.1 | cyp19a1a | 34095690
cytochrome P450 (19-oxo-testosterone) | 19-oxo-testosterone + NADPH + O2 => estradiol-17beta + formate + H2O + NADP+ | cytosol | 1.14.14.1 | cyp19a1a | 34095690
Estradiol-17beta:NADP+ 17-oxidoreductase | estrone + H+ + NADPH <=> estradiol-17beta + NADP+ | cytosol | 1.1.1.62 | rdh1 or hsd17b2 or hsd17b1 or hsd17b7 or hsd17b12a or hsd17b12b or hsd17b8 | 19027824
unspecific monooxygenase (estradiol-17beta) | estradiol-17beta + H+ + NADPH + O2 => 2-hydroxyestradiol-17beta + H2O + NADP+ | cytosol | 1.14.14.1 | cyp3a65 or cyp2y3 or cyp2j20 or cyp2p10 or cyp2p6 or cyp2p7 or cyp2p8 or cyp2p9 or cyp19a1a or cyp1b1 or cyp1a or cyp4t8 or cyp4f3 | 9380738
catechol O-methyltransferase (2-hydroxy-3-methoxy-17beta-estradiol) | 2-hydroxy-3-methoxy-17beta-estradiol + H+ + SAH <=> 2-hydroxyestradiol-17beta + SAM | cytosol | 2.1.1.6 | comta or tomt | 9380738, 11559542
catechol O-methyltransferase (2-hydroxyestradiol-17beta) | 2-hydroxyestradiol-17beta + SAM <=> 2-methoxyestradiol-17beta + H+ + SAH | cytosol | 2.1.1.6 | comta or tomt | 11559542
peroxidase (17beta-estradiol-2,3-semiquinone) | 17beta-estradiol-2,3-semiquinone + 2 H2O <=> 2-hydroxyestradiol-17beta + H+ + H2O2 | cytosol | 1.11.1.7, 1.11.1.8, 1.11.2.2 | mpx or tpo or prdx6 | -
cytochrome P450 (estradiol-17beta) | estradiol-17beta + H+ + NADPH + O2 => 4-hydroxy-17beta-estradiol + H2O + NADP+ | cytosol | 1.14.14.55 | cyp3a65 | 1449532, 9380738
catechol O-methyltransferase (4-hydroxy-17beta-estradiol) | 4-hydroxy-17beta-estradiol + SAM <=> 4-methoxy-17beta-estradiol + H+ + SAH | cytosol | 2.1.1.6 | comta or tomt | 9380738, 11559542
peroxidase (17beta-estradiol-3,4-semiquinone) | 17beta-estradiol-3,4-semiquinone + 2 H2O <=> 4-hydroxy-17beta-estradiol + H2O2 | cytosol | 1.11.1.7, 1.11.1.8, 1.11.2.2 | mpx or tpo or prdx6 | -
19-hydroxyandrostenedione,NADPH-hemoprotein reductase:oxygen 19-oxidoreductase | 4-androstene-3,17-dione + 2 H+ + O2 => 19-hydroxyandrostenedione + H2O | cytosol | 1.14.14.1 | cyp19a1a | 34095690
cytochrome P450 (19-hydroxyandrostenedione) | 19-hydroxyandrostenedione + 2 H+ + O2 => 19-oxoandrostenedione + 2 H2O | cytosol | 1.14.14.1 | cyp19a1a | 34095690
cytochrome P450 (19-oxoandrostenedione) | 19-oxoandrostenedione + NADPH + O2 => estrone + formate + H2O + NADP+ | cytosol | 1.14.14.1 | cyp19a1a | 34095690
3'-Phosphoadenylylsulfate:estrone 3-sulfotransferase | estrone + PAPS => estrone 3-sulfate + H+ + PAP | cytosol | 2.8.2.4 | sult1st1 or sult1st2 or sult1st3 or sult1st4 or sult1st7 or sult1st9 or sult1st5 | -
Estrone 3-sulfate sulfohydrolase | estrone 3-sulfate + H2O => estrone + H+ + sulfate | cytosol | 3.1.6.1, 3.1.6.2 | sts | 37951289
cytochrome P450 (estrone) | estrone + H+ + NADPH + O2 => 4-hydroxyestrone + H2O + NADP+ | cytosol | 1.14.14.55 | cyp3a65 | 9380738, 1449532
catechol O-methyltransferase (4-hydroxyestrone) | 4-hydroxyestrone + SAM <=> 4-methoxyestrone + H+ + SAH | cytosol | 2.1.1.6 | comta or tomt | 9380738, 11559542
peroxidase (4-hydroxyestrone) | 4-hydroxyestrone + H+ + H2O2 <=> estrone-3,4-semiquinone + 2 H2O | cytosol | 1.11.1.7, 1.11.1.8, 1.11.2.2 | mpx or tpo or prdx6 | -
estrone-3,4-semiquinone to estrone-3,4-quinone conversion | estrone-3,4-semiquinone + O2 => estrone-3,4-quinone + H+ + O2- | cytosol | - | - | 9380738
glutathione transferase (4-hydroxyestrone-2-S-glutathione) | 4-hydroxyestrone-2-S-glutathione <=> estrone-3,4-quinone + GSH | cytosol | 2.5.1.18 | mgst1.1 or mgst1.2 or gsto2 or gstp1.1 or gstp1.2 or mgst2 or gstz1 or gstt1a or gstm.1 or gstm.2 or gstm.3 or mgst3a or gsto1 or gsta.1 or gsta.2 or gstk1 | 9380738, 12119004
glutathione transferase (2-hydroxyestrone-1-S-glutathione) | 2-hydroxyestrone-1-S-glutathione <=> estrone-2,3-quinone + GSH | cytosol | 2.5.1.18 | mgst1.1 or mgst1.2 or gsto2 or gstp1.1 or gstp1.2 or mgst2 or gstz1 or gstt1a or gstm.1 or gstm.2 or gstm.3 or mgst3a or gsto1 or gsta.1 or gsta.2 or gstk1 | 9380738, 12119004
glutathione transferase (2-hydroxyestrone-4-S-glutathione) | 2-hydroxyestrone-4-S-glutathione <=> estrone-2,3-quinone + GSH | cytosol | 2.5.1.18 | mgst1.1 or mgst1.2 or gsto2 or gstp1.1 or gstp1.2 or mgst2 or gstz1 or gstt1a or gstm.1 or gstm.2 or gstm.3 or mgst3a or gsto1 or gsta.1 or gsta.2 or gstk1 | 9380738
glutathione transferase (17beta-estradiol-3,4-quinone) | 17beta-estradiol-3,4-quinone + GSH <=> 4-hydroxy-17beta-estradiol-2-S-glutathione | cytosol | 2.5.1.18 | mgst1.1 or mgst1.2 or gsto2 or gstp1.1 or gstp1.2 or mgst2 or gstz1 or gstt1a or gstm.1 or gstm.2 or gstm.3 or mgst3a or gsto1 or gsta.1 or gsta.2 or gstk1 | 12119004, 9380738
glutathione transferase (17beta-estradiol-2,3-quinone) | 17beta-estradiol-2,3-quinone + GSH <=> 2-hydroxy-17beta-estradiol-4-S-glutathione | cytosol | 2.5.1.18 | mgst1.1 or mgst1.2 or gsto2 or gstp1.1 or gstp1.2 or mgst2 or gstz1 or gstt1a or gstm.1 or gstm.2 or gstm.3 or mgst3a or gsto1 or gsta.1 or gsta.2 or gstk1 | 9705753
glutathione transferase (17beta-estradiol-2,3-quinone) | 17beta-estradiol-2,3-quinone + GSH <=> 2-hydroxy-17beta-estradiol-1-S-glutathione | cytosol | 2.5.1.18 | mgst1.1 or mgst1.2 or gsto2 or gstp1.1 or gstp1.2 or mgst2 or gstz1 or gstt1a or gstm.1 or gstm.2 or gstm.3 or mgst3a or gsto1 or gsta.1 or gsta.2 or gstk1 | 9380738
unspecific monooxygenase (estrone) | estrone + H+ + NADPH + O2 => 16alpha-hydroxyestrone + H2O + NADP+ | cytosol | 1.14.14.1 | cyp3a65 or cyp2y3 or cyp2j20 or cyp2p10 or cyp2p6 or cyp2p7 or cyp2p8 or cyp2p9 or cyp19a1a or cyp1b1 or cyp1a or cyp4t8 or cyp2u1 or cyp4f3 | 12038704, 10337002
cytochrome P450 (estrone) | estrone + H+ + NADPH + O2 => 2-hydroxyestrone + H2O + NADP+ | cytosol | 1.14.14.55 | cyp3a65 | 9380738, 1449532
S-adenosyl-L-methionine:2-Hydroxyestrone O-methyltransferase | 2-hydroxyestrone + SAM <=> 2-methoxyestrone + H+ + SAH | cytosol | 2.1.1.6 | comta or tomt | 11559542, 9380738
catechol O-methyltransferase (2-hydroxy-3-methoxyestrone) | 2-hydroxy-3-methoxyestrone + H+ + SAH <=> 2-hydroxyestrone + SAM | cytosol | 2.1.1.6 | comta or tomt | 9380738, 11559542
peroxidase (2-hydroxyestrone) | 2-hydroxyestrone + H+ + H2O2 <=> estrone-2,3-semiquinone + 2 H2O | cytosol | 1.11.1.7, 1.11.1.8, 1.11.2.2 | mpx or tpo or prdx6 | -
estrone-2,3-semiquinone to estrone-2,3-quinone conversion | estrone-2,3-semiquinone + O2 => estrone-2,3-quinone + H+ + O2- | cytosol | - | - | 9380738
unspecific monooxygenase (estradiol-17beta) | estradiol-17beta + H+ + NADPH + O2 => 2-hydroxyestradiol-17beta + H2O + NADP+ | endoplasmic reticulum | 1.14.14.1 | cyp3a65 or cyp2y3 or cyp19a1a or cyp1b1 or cyp1a or cyp4t8 or cyp2u1 or cyp4f3 | 9380738
cytochrome P450 (estradiol-17beta) | estradiol-17beta + H+ + NADPH + O2 => 4-hydroxy-17beta-estradiol + H2O + NADP+ | endoplasmic reticulum | 1.14.14.55 | cyp3a65 | 1449532, 9380738
cytochrome P450 (estrone) | estrone + H+ + NADPH + O2 => 4-hydroxyestrone + H2O + NADP+ | lysosome | 1.14.14.55 | cyp3a65 | 9380738, 1449532
peroxidase (4-hydroxyestrone) | 4-hydroxyestrone + H+ + H2O2 <=> estrone-3,4-semiquinone + 2 H2O | lysosome | 1.11.1.7, 1.11.1.8, 1.11.2.2 | mpx or prdx6 | -
cytochrome P450 (estrone) | estrone + H+ + NADPH + O2 => 4-hydroxyestrone + H2O + NADP+ | endoplasmic reticulum | 1.14.14.55 | cyp3a65 | 9380738, 1449532
peroxidase (4-hydroxyestrone) | 4-hydroxyestrone + H+ + H2O2 <=> estrone-3,4-semiquinone + 2 H2O | endoplasmic reticulum | 1.11.1.7, 1.11.1.8, 1.11.2.2 | mpx or tpo or prdx6 | -
unspecific monooxygenase (estrone) | estrone + H+ + NADPH + O2 => 16alpha-hydroxyestrone + H2O + NADP+ | endoplasmic reticulum | 1.14.14.1 | cyp3a65 or cyp2y3 or cyp2j20 or cyp2p10 or cyp2p6 or cyp2p7 or cyp2p8 or cyp2p9 or cyp19a1a or cyp1b1 or cyp1a or cyp4t8 or cyp4f3 | 12038704, 10337002
cytochrome P450 (estrone) | estrone + H+ + NADPH + O2 => 2-hydroxyestrone + H2O + NADP+ | lysosome | 1.14.14.55 | cyp3a65 | 9380738, 1449532
peroxidase (2-hydroxyestrone) | 2-hydroxyestrone + H+ + H2O2 <=> estrone-2,3-semiquinone + 2 H2O | lysosome | 1.11.1.7, 1.11.1.8, 1.11.2.2 | mpx or tpo or prdx6 | -
cytochrome P450 (estrone) | estrone + H+ + NADPH + O2 => 2-hydroxyestrone + H2O + NADP+ | endoplasmic reticulum | 1.14.14.55 | cyp3a65 | 9380738, 1449532
S-adenosyl-L-methionine:2-Hydroxyestrone O-methyltransferase | 2-hydroxyestrone + SAM <=> 2-methoxyestrone + H+ + SAH | endoplasmic reticulum | 2.1.1.6 | comta or tomt | 11559542, 9380738
peroxidase (2-hydroxyestrone) | 2-hydroxyestrone + H+ + H2O2 <=> estrone-2,3-semiquinone + 2 H2O | endoplasmic reticulum | 1.11.1.7, 1.11.1.8, 1.11.2.2 | mpx or tpo or prdx6 | -
glutathione transferase (2-hydroxyestrone-1-S-glutathione) | 2-hydroxyestrone-1-S-glutathione <=> estrone-2,3-quinone + GSH | mitochondria | 2.5.1.18 | mgst1.1 or mgst1.2 or gsto2 or gstp1.1 or gstp1.2 or mgst2 or gstz1 or gstt1a or gstm.1 or gstm.2 or gstm.3 or mgst3a or gsto1 or gsta.1 or gsta.2 or gstk1 | 9380738, 12119004
glutathione transferase (2-hydroxyestrone-4-S-glutathione) | 2-hydroxyestrone-4-S-glutathione <=> estrone-2,3-quinone + GSH | mitochondria | 2.5.1.18 | mgst1.1 or mgst1.2 or gsto2 or gstp1.1 or gstp1.2 or mgst2 or gstz1 or gstt1a or gstm.1 or gstm.2 or gstm.3 or mgst3a or gsto1 or gsta.1 or gsta.2 or gstk1 | 9380738
glutathione transferase (4-hydroxyestrone-2-S-glutathione) | 4-hydroxyestrone-2-S-glutathione <=> estrone-3,4-quinone + GSH | mitochondria | 2.5.1.18 | mgst1.1 or mgst1.2 or gsto2 or gstp1.1 or gstp1.2 or mgst2 or gstz1 or gstt1a or gstm.1 or gstm.2 or gstm.3 or mgst3a or gsto1 or gsta.1 or gsta.2 or gstk1 | 9380738, 12119004
glutathione transferase (17beta-estradiol-3,4-quinone) | 17beta-estradiol-3,4-quinone + GSH <=> 4-hydroxy-17beta-estradiol-2-S-glutathione | mitochondria | 2.5.1.18 | mgst1.1 or mgst1.2 or gsto2 or gstp1.1 or gstp1.2 or mgst2 or gstz1 or gstt1a or gstm.1 or gstm.2 or gstm.3 or mgst3a or gsto1 or gsta.1 or gsta.2 or gstk1 | 12119004, 9380738
glutathione transferase (17beta-estradiol-2,3-quinone) | 17beta-estradiol-2,3-quinone + GSH <=> 2-hydroxy-17beta-estradiol-4-S-glutathione | mitochondria | 2.5.1.18 | mgst1.1 or mgst1.2 or gsto2 or gstp1.1 or gstp1.2 or mgst2 or gstz1 or gstt1a or gstm.1 or gstm.2 or gstm.3 or mgst3a or gsto1 or gsta.1 or gsta.2 or gstk1 | 9705753
glutathione transferase (17beta-estradiol-2,3-quinone) | 17beta-estradiol-2,3-quinone + GSH <=> 2-hydroxy-17beta-estradiol-1-S-glutathione | mitochondria | 2.5.1.18 | mgst1.1 or mgst1.2 or gsto2 or gstp1.1 or gstp1.2 or mgst2 or gstz1 or gstt1a or gstm.1 or gstm.2 or gstm.3 or mgst3a or gsto1 or gsta.1 or gsta.2 or gstk1 | 9380738
glutathione transferase (2-hydroxyestrone-1-S-glutathione) | 2-hydroxyestrone-1-S-glutathione <=> estrone-2,3-quinone + GSH | endoplasmic reticulum | 2.5.1.18 | mgst1.1 or mgst1.2 or gsto2 or gstp1.1 or gstp1.2 or mgst2 or gstz1 or gstt1a or gstm.1 or gstm.2 or gstm.3 or mgst3a or gsto1 or gsta.1 or gsta.2 or gstk1 | 9380738, 12119004
glutathione transferase (2-hydroxyestrone-4-S-glutathione) | 2-hydroxyestrone-4-S-glutathione <=> estrone-2,3-quinone + GSH | endoplasmic reticulum | 2.5.1.18 | mgst1.1 or mgst1.2 or gsto2 or gstp1.1 or gstp1.2 or mgst2 or gstz1 or gstt1a or gstm.1 or gstm.2 or gstm.3 or mgst3a or gsto1 or gsta.1 or gsta.2 or gstk1 | 9380738
glutathione transferase (4-hydroxyestrone-2-S-glutathione) | 4-hydroxyestrone-2-S-glutathione <=> estrone-3,4-quinone + GSH | endoplasmic reticulum | 2.5.1.18 | mgst1.1 or mgst1.2 or gsto2 or gstp1.1 or gstp1.2 or mgst2 or gstz1 or gstt1a or gstm.1 or gstm.2 or gstm.3 or mgst3a or gsto1 or gsta.1 or gsta.2 or gstk1 | 9380738, 12119004
glutathione transferase (17beta-estradiol-3,4-quinone) | 17beta-estradiol-3,4-quinone + GSH <=> 4-hydroxy-17beta-estradiol-2-S-glutathione | endoplasmic reticulum | 2.5.1.18 | mgst1.1 or mgst1.2 or gsto2 or gstp1.1 or gstp1.2 or mgst2 or gstz1 or gstt1a or gstm.1 or gstm.2 or gstm.3 or mgst3a or gsto1 or gsta.1 or gsta.2 or gstk1 | 12119004, 9380738
glutathione transferase (17beta-estradiol-2,3-quinone) | 17beta-estradiol-2,3-quinone + GSH <=> 2-hydroxy-17beta-estradiol-4-S-glutathione | endoplasmic reticulum | 2.5.1.18 | mgst1.1 or mgst1.2 or gsto2 or gstp1.1 or gstp1.2 or mgst2 or gstz1 or gstt1a or gstm.1 or gstm.2 or gstm.3 or mgst3a or gsto1 or gsta.1 or gsta.2 or gstk1 | 9705753
glutathione transferase (17beta-estradiol-2,3-quinone) | 17beta-estradiol-2,3-quinone + GSH <=> 2-hydroxy-17beta-estradiol-1-S-glutathione | endoplasmic reticulum | 2.5.1.18 | mgst1.1 or mgst1.2 or gsto2 or gstp1.1 or gstp1.2 or mgst2 or gstz1 or gstt1a or gstm.1 or gstm.2 or gstm.3 or mgst3a or gsto1 or gsta.1 or gsta.2 or gstk1 | 9380738
glutathione transferase (2-hydroxyestrone-1-S-glutathione) | 2-hydroxyestrone-1-S-glutathione <=> estrone-2,3-quinone + GSH | peroxisome | 2.5.1.18 | mgst1.1 or mgst1.2 or gsto2 or gstp1.1 or gstp1.2 or mgst2 or gstz1 or gstt1a or gstm.1 or gstm.2 or gstm.3 or mgst3a or gsto1 or gsta.1 or gsta.2 or gstk1 | 9380738, 12119004
glutathione transferase (2-hydroxyestrone-4-S-glutathione) | 2-hydroxyestrone-4-S-glutathione <=> estrone-2,3-quinone + GSH | peroxisome | 2.5.1.18 | mgst1.1 or mgst1.2 or gsto2 or gstp1.1 or gstp1.2 or mgst2 or gstz1 or gstt1a or gstm.1 or gstm.2 or gstm.3 or mgst3a or gsto1 or gsta.1 or gsta.2 or gstk1 | 9380738
glutathione transferase (4-hydroxyestrone-2-S-glutathione) | 4-hydroxyestrone-2-S-glutathione <=> estrone-3,4-quinone + GSH | peroxisome | 2.5.1.18 | mgst1.1 or mgst1.2 or gsto2 or gstp1.1 or gstp1.2 or mgst2 or gstz1 or gstt1a or gstm.1 or gstm.2 or gstm.3 or mgst3a or gsto1 or gsta.1 or gsta.2 or gstk1 | 9380738, 12119004
glutathione transferase (17beta-estradiol-3,4-quinone) | 17beta-estradiol-3,4-quinone + GSH <=> 4-hydroxy-17beta-estradiol-2-S-glutathione | peroxisome | 2.5.1.18 | mgst1.1 or mgst1.2 or gsto2 or gstp1.1 or gstp1.2 or mgst2 or gstz1 or gstt1a or gstm.1 or gstm.2 or gstm.3 or mgst3a or gsto1 or gsta.1 or gsta.2 or gstk1 | 12119004, 9380738
glutathione transferase (17beta-estradiol-2,3-quinone) | 17beta-estradiol-2,3-quinone + GSH <=> 2-hydroxy-17beta-estradiol-4-S-glutathione | peroxisome | 2.5.1.18 | mgst1.1 or mgst1.2 or gsto2 or gstp1.1 or gstp1.2 or mgst2 or gstz1 or gstt1a or gstm.1 or gstm.2 or gstm.3 or mgst3a or gsto1 or gsta.1 or gsta.2 or gstk1 | 9705753
glutathione transferase (17beta-estradiol-2,3-quinone) | 17beta-estradiol-2,3-quinone + GSH <=> 2-hydroxy-17beta-estradiol-1-S-glutathione | peroxisome | 2.5.1.18 | mgst1.1 or mgst1.2 or gsto2 or gstp1.1 or gstp1.2 or mgst2 or gstz1 or gstt1a or gstm.1 or gstm.2 or gstm.3 or mgst3a or gsto1 or gsta.1 or gsta.2 or gstk1 | 9380738
peroxidase (17beta-estradiol-3,4-semiquinone) | 17beta-estradiol-3,4-semiquinone + 2 H2O <=> 4-hydroxy-17beta-estradiol + H2O2 | lysosome | 1.11.1.7, 1.11.1.8, 1.11.2.2 | mpx or prdx6 | -
17beta-estradiol-3,4-semiquinone to 17beta-estradiol-3,4-quinone conversion | 17beta-estradiol-3,4-semiquinone + O2 => 17beta-estradiol-3,4-quinone + O2- | cytosol | - | - | 9380738
peroxidase (17beta-estradiol-2,3-semiquinone) | 17beta-estradiol-2,3-semiquinone + 2 H2O <=> 2-hydroxyestradiol-17beta + H+ + H2O2 | lysosome | 1.11.1.7, 1.11.1.8, 1.11.2.2 | mpx or tpo or prdx6 | -
17beta-estradiol-2,3-semiquinone to 17beta-estradiol-2,3-quinone conversion | 17beta-estradiol-2,3-semiquinone + O2 => 17beta-estradiol-2,3-quinone + H+ + O2- | cytosol | - | - | 9380738

Genes: cyp19a1a, rdh1, hsd17b2, hsd17b1, hsd17b7, hsd17b12a, hsd17b12b, hsd17b8, sult1st1, sult1st2, sult1st3, sult1st4, sult1st7, sult1st9, sult1st5, sts, cyp3a65, cyp2y3, cyp2j20, cyp2p10, cyp2p6, cyp2p7, cyp2p8, cyp2p9, cyp1b1, cyp1a, cyp4t8, cyp4f3, cyp2u1, comta, tomt, mpx, tpo, prdx6, mgst1.1, mgst1.2, gsto2, gstp1.1, gstp1.2, mgst2, gstz1, gstt1a, gstm.1, gstm.2, gstm.3, mgst3a, gsto1, gsta.1, gsta.2, gstk1

Subsystem: Estrogen metabolism